MapMan bin: Cell wall organisation
Species: Solanum tuberosum
Database: MapMan bin assignment (PLAZA 5.0)
Identifier: 21
Child terms with annotated genes: Cell wall organisation > cellulose (55); Cell wall organisation > Casparian strip formation (10); Cell wall organisation > hemicellulose (120); Cell wall organisation > pectin (170); Cell wall organisation > cell wall proteins (102); Cell wall organisation > cell wall hydroxycinnamic acids (1); Cell wall organisation > lignin (41); Cell wall organisation > callose (15); Cell wall organisation > sporopollenin (10); Cell wall organisation > cutin and suberin (59)

Cell wall organisation > cellulose (55):
- LOC102577470 (cellulose synthase A catalytic subunit 2 [UDP-forming])
- LOC102577573 (cellulose synthase A catalytic subunit 1 [UDP-forming])
- LOC102577812 (cellulose synthase A catalytic subunit 2 [UDP-forming])
- LOC102578178 (cellulose synthase A catalytic subunit 7 [UDP-forming])
- LOC102578865 (uncharacterized LOC102578865)
- LOC102579279 (COBRA-like protein 7)
- LOC102579976 (nephrocystin-3-like)
- LOC102580651 (endoglucanase 25-like)
- LOC102581613 (uncharacterized membrane protein At1g16860-like)
- LOC102582608 (uncharacterized membrane protein At1g16860-like)
- LOC102583923 (endoglucanase 3-like)
- LOC102584372 (COBRA-like protein 4)
- LOC102586485 (CRIB domain-containing protein RIC10-like)
- LOC102589271 (uncharacterized LOC102589271)
- LOC102589512 (endoglucanase 6-like)
- LOC102590808 (tetratricopeptide repeat protein 28-like)
- LOC102590978 (glycosyltransferase-like KOBITO 1)
- LOC102591463 (cellulose synthase A catalytic subunit 5 [UDP-forming])
- LOC102592145 (uncharacterized LOC102592145)
- LOC102592181 (endoglucanase 8-like)
- LOC102595303 (chitinase-like protein 1)
- LOC102596032 (endoglucanase 25-like)
- LOC102596186 (uncharacterized LOC102596186)
- LOC102596796 (uncharacterized LOC102596796)
- LOC102597960 (chitinase-like protein 1)
- LOC102598742 (endoglucanase 12)
- LOC102598920 (COBRA-like protein 4)
- LOC102599779 (nephrocystin-3-like)
- LOC102600020 (protein COBRA-like)
- LOC102604049 (COBRA-like protein 10)
- LOC102604326 (COBRA-like protein 4)
- LOC102604815 (uncharacterized membrane protein At1g16860-like)
- LOC102605343 (endoglucanase 17)
- LOC102605422 (uncharacterized LOC102605422)
- LOC102605883 (endoglucanase 5)
- LOC107058682 (vegetative cell wall protein gp1-like)
- LOC107060814 (proline-rich receptor-like protein kinase PERK2)
- PGSC0003DMG400001027
- PGSC0003DMG400001371
- PGSC0003DMG400001637
- PGSC0003DMG400003822
- PGSC0003DMG400004992
- PGSC0003DMG400006853
- PGSC0003DMG400009481
- PGSC0003DMG400014428
- PGSC0003DMG400015739
- PGSC0003DMG400024628
- PGSC0003DMG400024811
- PGSC0003DMG400028426
- PGSC0003DMG400030224
- PGSC0003DMG400030777
- PGSC0003DMG400030778
- PGSC0003DMG400032772
- PGSC0003DMG402025624
- STCESA3 (cellulose synthase)

Cell wall organisation > Casparian strip formation (10):
LOC102579142, LOC102579988, LOC102581832, LOC102582088, LOC102587150, LOC102591867, LOC102592517, LOC102594060, LOC102601002, LOC102605566

Cell wall organisation > hemicellulose (120):
LOC102580102, PGSC0003DMG400006497, LOC102593375, LOC102581323, PGSC0003DMG400024782, LOC102588772, PGSC0003DMG400035299, LOC102578966, LOC102594984, LOC102603322, LOC102587212, LOC102599489, PGSC0003DMG400008579, PGSC0003DMG400019175, LOC102595195, LOC102583679, LOC102586011, PGSC0003DMG400024237, PGSC0003DMG400020597, LOC102590208, LOC102578680, LOC102579812, LOC102583005, LOC102598153, LOC102584406,
PGSC0003DMG400032800, LOC102588957, LOC102597875, LOC102586590, LOC102579018, PGSC0003DMG400027728, LOC102586643, PGSC0003DMG400015316, MAL2, LOC102603101, LOC102580717, PGSC0003DMG400039819, LOC102591657, PGSC0003DMG400042371, LOC102589884, LOC102584882, PGSC0003DMG402013464, LOC102585884, PGSC0003DMG400011541, LOC102598579, LOC102583574, PGSC0003DMG400004976, LOC102581104, LOC102588764, LOC102602318,
LOC102578162, LOC102593751, PGSC0003DMG400031840, LOC102598240, LOC102605956, PGSC0003DMG400031015, LOC102601199, LOC102593707, PGSC0003DMG400045331, LOC102603840, LOC102596604, LOC102602384, LOC102601527, PGSC0003DMG400019895, PGSC0003DMG400043330, LOC102604158, LOC102596982, LOC102603778, PGSC0003DMG400029368, LOC102581411, LOC102581900, LOC102595580, LOC102588894, LOC102584036, PGSC0003DMG400015896,
LOC102585819, LOC102597099, PGSC0003DMG400020449, LOC102605616, LOC102604293, LOC102595314, LOC102578957, PGSC0003DMG400033125, LOC102588915, LOC102580317, LOC102593826, LOC102589001, PGSC0003DMG400022608, LOC102606164, LOC102580643, LOC102579053, LOC102593325, LOC102596035, LOC102595082, LOC102600456, LOC102605545, PGSC0003DMG400023381, PGSC0003DMG402018597, LOC102598278, LOC102590435,
LOC102604328, LOC102598209, LOC102587657, LOC102588069, LOC102602258, PGSC0003DMG400009088, PGSC0003DMG400003695, LOC102591414, LOC102593702, PGSC0003DMG400015357, LOC102592832, LOC102605597, PGSC0003DMG400004954, PGSC0003DMG400012345, PGSC0003DMG402011539, LOC102578574, LOC102587978, PGSC0003DMG400044667, PGSC0003DMG400015313, LOC102579864

Cell wall organisation > pectin (170):
LOC102601452 LOC102603554 LOC102587591 PGSC0003DMG400006938 LOC102602029 LOC102605205 LOC102588159 LOC102596291 LOC102586939 LOC102589017 LOC102590504 PGSC0003DMG400004325 LOC102589962 PGSC0003DMG400017704 LOC102582809 LOC102604662 LOC102591905 LOC102578838 PGSC0003DMG400009418 LOC102582681 PGSC0003DMG400031349 LOC107060911 LOC102600068 PGSC0003DMG402012985 LOC102587549
LOC102594858 LOC102603381 LOC102592779 PGSC0003DMG400009930 LOC102587929 LOC102588166 LOC102594149 LOC102592773 PGSC0003DMG402024140 LOC102591057 PGSC0003DMG400000293 PGSC0003DMG400019256 LOC102584626 LOC102603032 PGSC0003DMG400036252 PGSC0003DMG400006191 LOC102579462 LOC102583822 PGSC0003DMG400015942 LOC107061033 PGSC0003DMG402012419 LOC102590854 PGSC0003DMG400030191 LOC102603003 PGSC0003DMG400003871
LOC102600147 PGSC0003DMG400020398 LOC102598773 LOC102580268 LOC102590878 LOC102586456 LOC102602699 LOC107057781 LOC102578463 LOC102602542 LOC102588181 LOC102599982 PGSC0003DMG400003450 PGSC0003DMG400026782 LOC102583537 LOC102593166 LOC102586825 LOC102606318 PGSC0003DMG400029738 LOC102602111 LOC102605006 LOC102580225 PGSC0003DMG400017929 PEST2 PGSC0003DMG400034620
LOC102591941 LOC102603970 LOC102583978 PGSC0003DMG400003687 LOC102601700 LOC102597115 LOC102579048 LOC102594536 LOC102584490 LOC102588428 PGSC0003DMG400042541 LOC102588393 LOC102584513 LOC102584375 LOC102578401 LOC102598405 LOC102603846 LOC102595515 LOC102585371 PGSC0003DMG400004627 LOC102601776 LOC102579174 PGSC0003DMG402019255 LOC102602041 LOC102585752
LOC102601101 LOC102582513 LOC102583825 LOC102579934 LOC102603514 PGSC0003DMG400025540 PGSC0003DMG400030994 LOC102606045 LOC102604796 PGSC0003DMG400038399 LOC102588140 PGSC0003DMG400016440 LOC102587467 LOC102598072 LOC102590126 LOC102588169 PGSC0003DMG400009487 LOC102579138 LOC102593635 LOC107057672 LOC102591741 PGSC0003DMG400046641 LOC102590306 LOC102605687 LOC102602925
PGSC0003DMG401019255 LOC102595189 LOC102586239 LOC102598997 LOC102586493 LOC102586644 LOC102602394 LOC102586985 PGSC0003DMG400018993 PGSC0003DMG400011746 LOC102600354 LOC102602358 LOC102598232 LOC102601962 PGSC0003DMG400039349 LOC102589064 LOC102584217 LOC102579248 LOC102602669 PGSC0003DMG400023437 LOC102584414 PGSC0003DMG400028347 LOC102590678 PGSC0003DMG400017348 LOC102598330
LOC102586789 LOC102601445 PGSC0003DMG400003833 LOC102588335 PGSC0003DMG400004496 LOC102585483 PGSC0003DMG400005363 LOC102586602 LOC102605498 PGSC0003DMG400024599 LOC102604870 LOC102579815 LOC102592077 PGSC0003DMG400043984 LOC102606442 LOC102598636 LOC102592413 LOC102595524 PGSC0003DMG400000712 LOC102592711

Cell wall organisation > cell wall proteins (102):
- LOC102577442 (expansin-A6)
- LOC102577497 (expansin-A8)
- LOC102577499 (expansin-A11)
- LOC102577708 (expansin-A13)
- LOC102577814 (expansin-A6)
- LOC102577884 (expansin-A3)
- LOC102578252 (expansin-like B1)
- LOC102578487 (classical arabinogalactan protein 9-like)
- LOC102578658 (fasciclin-like arabinogalactan protein 2)
- LOC102578663 (classical arabinogalactan protein 26-like)
- LOC102578772 (leucine-rich repeat extensin-like protein 4)
- LOC102578829 (classical arabinogalactan protein 9-like)
- LOC102579161 (classical arabinogalactan protein 9-like)
- LOC102579444 (non-specific lipid-transfer protein-like protein At5g64080)
- LOC102579630 (expansin-A10-like)
- LOC102580120 (expansin-like B1)
- LOC102580233 (arabinogalactan protein 1-like)
- LOC102580995 (expansin-A10)
- LOC102581649 (non-specific lipid-transfer protein-like protein At2g13820)
- LOC102582025 (arabinosyltransferase RRA3-like)
- LOC102582306 (non-specific lipid-transfer protein-like protein At2g13820)
- LOC102582955 (fasciclin-like arabinogalactan protein 1)
- LOC102583319 (classical arabinogalactan protein 4-like)
- LOC102584452 (fasciclin-like arabinogalactan protein 10)
- LOC102584996 (classical arabinogalactan protein 26-like)
- LOC102585705 (leucine-rich repeat extensin-like protein 4)
- LOC102586448 (expansin-A11-like)
- LOC102586727 (probable beta-1,3-galactosyltransferase 20)
- LOC102586758 (non-specific lipid transfer protein GPI-anchored 2-like)
- LOC102587373 (expansin-A10-like)
- LOC102587708 (E3 ubiquitin-protein ligase RMA3-like)
- LOC102588608 (probable beta-1,3-galactosyltransferase 19)
- LOC102588765 (fasciclin-like arabinogalactan protein 4)
- LOC102589511 (classical arabinogalactan protein 5)
- LOC102589996 (fasciclin-like arabinogalactan protein 9)
- LOC102590244 (fasciclin-like arabinogalactan protein 16)
- LOC102590634 (protein YLS3-like)
- LOC102590990 (pollen-specific leucine-rich repeat extensin-like protein 3)
- LOC102591373 (non-specific lipid-transfer protein-like protein At2g13820)
- LOC102591713 (expansin-A7)
- LOC102592056 (protein YLS3-like)
- LOC102592278 (expansin-like B1)
- LOC102592623 (expansin-like B1)
- LOC102593204 (fasciclin-like arabinogalactan protein 12)
- LOC102593253 (non-specific lipid-transfer protein-like protein At2g13820)
- LOC102593374 (probable beta-1,3-galactosyltransferase 19)
- LOC102593808 (non-specific lipid-transfer protein-like protein At2g13820)
- LOC102593934 (expansin-A3-like)
- LOC102594346 (non-specific lipid-transfer protein-like protein At2g13820)
- LOC102594571 (fasciclin-like arabinogalactan protein 4)
- LOC102594678 (non-specific lipid-transfer protein-like protein At5g64080)
- LOC102595061 (leucine-rich repeat extensin-like protein 3)
- LOC102595440 (fasciclin-like arabinogalactan protein 17)
- LOC102596397 (mucin-1-like)
- LOC102596500 (fasciclin-like arabinogalactan protein 12)
- LOC102596629 (expansin-A15)
- LOC102596805 (fasciclin-like arabinogalactan protein 2)
- LOC102597450 (fasciclin-like arabinogalactan protein 3)
- LOC102597471 (uncharacterized LOC102597471)
- LOC102597814 (expansin-like B1)
- LOC102598311 (expansin-B3)
- LOC102598886 (lysine-rich arabinogalactan protein 18-like)
- LOC102599134 (probable beta-1,3-galactosyltransferase 19)
- LOC102599581 (expansin-B3-like)
- LOC102600207 (non-specific lipid-transfer protein-like protein At5g64080-like)
- LOC102600255 (expansin-A3-like)
- LOC102600313 (pollen-specific leucine-rich repeat extensin-like protein 3)
- LOC102600323 (probable beta-1,3-galactosyltransferase 11)
- LOC102600748 (non-specific lipid-transfer protein-like protein At2g13820)
- LOC102600999 (fasciclin-like arabinogalactan protein 7)
- LOC102601129 (fasciclin-like arabinogalactan protein 11)
- LOC102601747 (fasciclin-like arabinogalactan protein 14)
- LOC102601845 (fasciclin-like arabinogalactan protein 1)
- LOC102603782 (fasciclin-like arabinogalactan protein 11)
- LOC102604768 (probable beta-1,3-galactosyltransferase 16)
- LOC102605660 (protein YLS3)
- LOC102605779 (expansin-A1)
- LOC102606150 (classical arabinogalactan protein 5-like)
- LOC102606280 (uncharacterized LOC102606280)
- LOC107060124 (fasciclin-like arabinogalactan protein 1)
- LOC107062533 (fasciclin-like arabinogalactan protein 3)
- PGSC0003DMG400000386
- PGSC0003DMG400006027
- PGSC0003DMG400007684
- PGSC0003DMG400009066
- PGSC0003DMG400010459
- PGSC0003DMG400011654
- PGSC0003DMG400012495
- PGSC0003DMG400015454
- PGSC0003DMG400018635
- PGSC0003DMG400019325
- PGSC0003DMG400023815
- PGSC0003DMG400024062
- PGSC0003DMG400024646
- PGSC0003DMG400024647
- PGSC0003DMG400024648
- PGSC0003DMG400026590
- PGSC0003DMG400028821
- PGSC0003DMG400030506
- PGSC0003DMG400040434
- PGSC0003DMG402016309
- PGSC0003DMG403005966

Cell wall organisation > cell wall hydroxycinnamic acids (1):
- LOC102591575 (aldehyde dehydrogenase family 2 member C4-like)

Cell wall organisation > lignin (41):
AOMT3 LOC102577453 LOC102578747 LOC102580211 LOC102581150 LOC102581484 LOC102582394 LOC102583122 LOC102583872 LOC102585209 LOC102586472 LOC102588095 LOC102588474 LOC102590484 LOC102590830 LOC102590869 LOC102593643 LOC102594073 LOC102595685 LOC102595734 LOC102597303 LOC102597796 LOC102598454 LOC102602247 LOC102602480
LOC102603002 LOC102604007 LOC102604867 LOC102604882 LOC102605934 LOC102606401 LOC107058073 PGSC0003DMG400000936 PGSC0003DMG400002387 PGSC0003DMG400004503 PGSC0003DMG400005082 PGSC0003DMG400007180 PGSC0003DMG400013779 PGSC0003DMG400022567 PGSC0003DMG400029243 PGSC0003DMG400030419

Cell wall organisation > callose (15):
PGSC0003DMG400028981 PGSC0003DMG400028665 LOC102600683 LOC102594698 PGSC0003DMG400032200 LOC102581946 LOC102581557 LOC102601178 PGSC0003DMG400005021 LOC102590545 LOC102604065 PGSC0003DMG402007052 PGSC0003DMG400015233 LOC102591660 PGSC0003DMG400012112

Cell wall organisation > sporopollenin (10):
LOC102579549, LOC102581499, LOC102581805, LOC102584117, LOC102588244, LOC102588465, LOC102599984, LOC102601340, PGSC0003DMG400037898, PGSC0003DMG400047121

Cell wall organisation > cutin and suberin (59):
LOC102577559, LOC102577568, LOC102580665, LOC102580673, LOC102581089, LOC102581306, LOC102581988, LOC102582015, LOC102586188, LOC102587321, LOC102587925, LOC102588108, LOC102589339, LOC102589672, LOC102590176, LOC102592097, LOC102593084, LOC102594285, LOC102594638, LOC102594935, LOC102597614, LOC102597783, LOC102598078, LOC102598093, LOC102598635,
LOC102598882, LOC102599091, LOC102599928, LOC102599945, LOC102600176, LOC102600699, LOC102601613, LOC102602061, LOC102603161, LOC102603688, LOC102604467, LOC102605483, LOC102605728, LOC102606325, LOC107061245, PDR1, PGSC0003DMG400000112, PGSC0003DMG400001228, PGSC0003DMG400006342, PGSC0003DMG400007115, PGSC0003DMG400007116, PGSC0003DMG400011170, PGSC0003DMG400012117, PGSC0003DMG400018879, PGSC0003DMG400018956,
PGSC0003DMG400028022, PGSC0003DMG400030000, PGSC0003DMG400030228, PGSC0003DMG400042929, PGSC0003DMG400046813, PGSC0003DMG400047137, PGSC0003DMG401007406, PGSC0003DMG402007406, PGSC0003DMG402023841
